# Carotenoid biosynthesis - Sphingobium indicum UT26S
KEGG pathway sjp00906
Organism: Sphingobium indicum UT26S (Prokaryotes > Bacteria > Alphaproteobacteria > Sphingobium)
Genes are placed on KEGG's reference pathway by orthology. The organism may not use every step.
Class: Metabolism > Metabolism of terpenoids and polyketides

Lycopene biosynthesis, geranylgeranyl-PP => lycopene (module M00097, complete in this genome)
1) Geranylgeranyl diphosphate => Prephytoene diphosphate. 2 Geranylgeranyl diphosphate <=> Diphosphate + Prephytoene diphosphate (R02065, EC 2.5.1.32). Catalysed by 15-cis-phytoene synthase: crtB (SJA_C1-01890).
2) Prephytoene diphosphate => 15-cis-Phytoene. Prephytoene diphosphate <=> Diphosphate + 15-cis-Phytoene (R04218, EC 2.5.1.32). Catalysed by 15-cis-phytoene synthase: crtB.
3) 15-cis-Phytoene => 15,9'-dicis-Phytofluene. Reaction R09653. No gene is listed for this step.
4) 15,9'-dicis-Phytofluene => 9,15,9'-tricis-zeta-Carotene. Reaction R09654. No gene is listed for this step.
5) 9,15,9'-tricis-zeta-Carotene => 9,9'-dicis-zeta-Carotene. Reaction R09655. No gene is listed for this step.
6) 9,9'-dicis-zeta-Carotene => 7,9,9'-tricis-Neurosporene. Reaction R09656. No gene is listed for this step.
7) 7,9,9'-tricis-Neurosporene => 7,9,7',9'-tetracis-Lycopene. Reaction R09658. No gene is listed for this step.
8) 7,9,7',9'-tetracis-Lycopene => Lycopene. Reaction R07512. No gene is listed for this step.
9) From the product of step 2: 15-cis-Phytoene => all-trans-Phytofluene. 15-cis-Phytoene + Acceptor <=> all-trans-Phytofluene + Reduced acceptor (R09692, EC 1.3.99.28, 1.3.99.29, 1.3.99.31). Catalysed by phytoene desaturase: crtQ (SJA_C1-01600).
10) all-trans-Phytofluene => all-trans-zeta-Carotene. all-trans-Phytofluene + Acceptor <=> all-trans-zeta-Carotene + Reduced acceptor (R04787, EC 1.3.99.28, 1.3.99.29, 1.3.99.31). Catalysed by phytoene desaturase: crtQ.
11) all-trans-zeta-Carotene => all-trans-Neurosporene. all-trans-zeta-Carotene + Reduced acceptor + Oxygen <=> all-trans-Neurosporene + 2 H2O + Acceptor (R04798, EC 1.3.99.26, 1.3.99.28, 1.3.99.31). Catalysed by phytoene desaturase: crtQ.
12) all-trans-Neurosporene => Lycopene. all-trans-Neurosporene + Reduced acceptor + Oxygen <=> Lycopene + Acceptor + 2 H2O (R04800, EC 1.3.99.26, 1.3.99.31). Catalysed by phytoene desaturase: crtQ.

Zeaxanthin biosynthesis, lycopene => beta-carotene => zeaxanthin (module M01045, complete in this genome)
1) Lycopene <=> gamma-Carotene (R05341, EC 5.5.1.19). Catalysed by lycopene beta-cyclase: crtY (SJA_C1-01610).
2) gamma-Carotene <=> beta-Carotene (R03824, EC 5.5.1.19). Catalysed by lycopene beta-cyclase: crtY.
3) beta-Carotene => beta-Cryptoxanthin. beta-Carotene + 2 Reduced ferredoxin + H+ + Oxygen <=> beta-Cryptoxanthin + 2 Oxidized ferredoxin + H2O (R07558, EC 1.14.15.24). Catalysed by beta-carotene 3-hydroxylase: crtZ (SJA_C1-06860).
4) beta-Cryptoxanthin => Zeaxanthin. beta-Cryptoxanthin + 2 Reduced ferredoxin + H+ + Oxygen <=> Zeaxanthin + 2 Oxidized ferredoxin + H2O (R07559, EC 1.14.15.24). Catalysed by beta-carotene 3-hydroxylase: crtZ.

Lutein biosynthesis, plants, lycopene => lutein (module M01040, partly present)
1) Lycopene => delta-Carotene. Reaction R06963. No gene is listed for this step.
2) delta-Carotene <=> alpha-Carotene (R06962, EC 5.5.1.19). Catalysed by lycopene beta-cyclase: crtY.
3) alpha-Carotene => Zeinoxanthin. alpha-Carotene + 2 Reduced ferredoxin + H+ + Oxygen <=> Zeinoxanthin + 2 Oxidized ferredoxin + H2O (R07530, EC 1.14.15.24). Catalysed by beta-carotene 3-hydroxylase: crtZ.
4) Zeinoxanthin => Lutein. Reaction R07531. No gene is listed for this step.

Further reactions
* Canthaxanthin => Phoenicoxanthin. Canthaxanthin + 2 Reduced ferredoxin + H+ + Oxygen <=> Phoenicoxanthin + 2 Oxidized ferredoxin + H2O (R07568, EC 1.14.15.24). Catalysed by beta-carotene 3-hydroxylase: crtZ.
* Phoenicoxanthin => Astaxanthin. Phoenicoxanthin + 2 Reduced ferredoxin + H+ + Oxygen <=> Astaxanthin + 2 Oxidized ferredoxin + H2O (R07572, EC 1.14.15.24). Catalysed by beta-carotene 3-hydroxylase: crtZ.
* Prephytoene diphosphate => 15-cis-Phytoene. Prephytoene diphosphate <=> all-trans-Phytoene + Diphosphate (R07270, EC 2.5.1.32). Catalysed by 15-cis-phytoene synthase: crtB.
* all-trans-Neurosporene <=> beta-Zeacarotene (R04801, EC 5.5.1.19). Catalysed by lycopene beta-cyclase: crtY.
* beta-Zeacarotene <=> 7,8-Dihydro-beta-carotene (R07856, EC 5.5.1.19). Catalysed by lycopene beta-cyclase: crtY.
* alpha-Cryptoxanthin => Lutein. alpha-Cryptoxanthin + 2 Reduced ferredoxin + H+ + Oxygen <=> Lutein + 2 Oxidized ferredoxin + H2O (R07851, EC 1.14.15.24). Catalysed by beta-carotene 3-hydroxylase: crtZ.
* Echinenone => 3'-Hydroxyechinenone. Echinenone + 2 Reduced ferredoxin + H+ + Oxygen <=> 3'-Hydroxyechinenone + 2 Oxidized ferredoxin + H2O (R07561, EC 1.14.15.24). Catalysed by beta-carotene 3-hydroxylase: crtZ.
* 3'-Hydroxyechinenone => Adonixanthin. 3'-Hydroxyechinenone + 2 Reduced ferredoxin + H+ + Oxygen <=> Adonixanthin + 2 Oxidized ferredoxin + H2O (R07569, EC 1.14.15.24). Catalysed by beta-carotene 3-hydroxylase: crtZ.
* Echinenone => 3-Hydroxyechinenone. Echinenone + 2 Reduced ferredoxin + H+ + Oxygen <=> 3-Hydroxyechinenone + 2 Oxidized ferredoxin + H2O (R07562, EC 1.14.15.24). Catalysed by beta-carotene 3-hydroxylase: crtZ.
* 3-Hydroxyechinenone => Adonixanthin. 3-Hydroxyechinenone + 2 Reduced ferredoxin + H+ + Oxygen <=> Adonixanthin + 2 Oxidized ferredoxin + H2O (R07570, EC 1.14.15.24). Catalysed by beta-carotene 3-hydroxylase: crtZ.

Modules complete in this genome
* Lycopene biosynthesis, geranylgeranyl-PP => lycopene (M00097)
* Zeaxanthin biosynthesis, lycopene => beta-carotene => zeaxanthin (M01045)
